Pentose phosphate pathway in Clostridium aerotolerans DSM 5434
Subsystem of AGORA2 Clostridium aerotolerans DSM 5434, a genome-scale metabolic model of Clostridium aerotolerans DSM 5434, version 2.01. It holds 19 reactions and 32 genes.

1. Deoxyribokinase, EC 2.7.1.15
   ATP + 2-deoxy-D-ribose → 2-deoxy-D-ribose 5-phosphate(2-) + ADP + H+  (cytosol)
   Genes: T546_RS0109575

2. 2-Deoxy-D-ribose-5-phosphate acetaldehyde-lyase, EC 4.1.2.4
   2-deoxy-D-ribose 5-phosphate(2-) ⇌ Acetaldehyde + Glyceraldehyde 3-phosphate  (cytosol)
   Genes: T546_RS0109580 or T546_RS0114905 or T546_RS0111840

3. 2-dehydro-3-deoxy-D-gluconate-6-phosphate, EC 4.1.2.14
   2-Dehydro-3-deoxy-D-gluconate 6-phosphate ⇌ Glyceraldehyde 3-phosphate + Pyruvate  (cytosol)
   Genes: (T546_RS0101970 or T546_RS0103540) and (T546_RS0101970 or T546_RS0103540)

4. Transaldolase, EC 2.2.1.2
   Glyceraldehyde 3-phosphate + Sedoheptulose 7-phosphate ⇌ D-Erythrose 4-phosphate + D-Fructose 6-phosphate  (cytosol)
   Genes: T546_RS0104195 or T546_RS0121640 or T546_RS0118350 or T546_RS0107165

5. Sedoheptulose 1,7-bisphosphate D-glyceraldehyde-3-phosphate-lyase, EC 4.1.2.13
   Sedoheptulose 1,7-bisphosphate ⇌ Dihydroxyacetone phosphate + D-Erythrose 4-phosphate  (cytosol)
   Genes: T546_RS0112755 or T546_RS0115020 or T546_RS0109600

6. Transketolase, EC 2.2.1.1
   D-Erythrose 4-phosphate + D-xylulose 5-phosphate(2-) ⇌ D-Fructose 6-phosphate + Glyceraldehyde 3-phosphate  (cytosol)
   Genes: T546_RS0116585 or (T546_RS0104210 or T546_RS0120210) or (T546_RS0120215 or T546_RS0104215)

7. Transketolase, EC 2.2.1.1
   alpha-D-Ribose 5-phosphate + D-xylulose 5-phosphate(2-) ⇌ Glyceraldehyde 3-phosphate + Sedoheptulose 7-phosphate  (cytosol)
   Genes: T546_RS0116585 or (T546_RS0120210 or T546_RS0104210) or (T546_RS0120215 or T546_RS0104215)

8. ATPSedoheptulose 7-phosphate 1-phosphotransferase, EC 2.7.1.11
   ATP + Sedoheptulose 7-phosphate → ADP + H+ + Sedoheptulose 1,7-bisphosphate  (cytosol)
   Genes: T546_RS0117025 or T546_RS0105575 or T546_RS0111765

9. 2-Deoxy-D-Ribose 1-Phosphate 1, 5-Phosphomutase Ec:5.4.2.7
   2-Deoxy-D-ribose 1-phosphate ⇌ 2-deoxy-D-ribose 5-phosphate(2-)  (cytosol)
   Genes: T546_RS0111855

10. gluconokinase, EC 2.7.1.12
   ATP + D-gluconate → 6-Phospho-D-gluconate + ADP + H+  (cytosol)
   Genes: T546_RS0108040

11. 6-Phosphogluconolactonase, EC 3.1.1.31
   6-phospho-D-glucono-1,5-lactone + H2O → 6-Phospho-D-gluconate + H+  (cytosol)
   Genes: T546_RS0117730

12. Phosphopentomutase, EC 5.4.2.-, 5.4.2.2, 5.4.2.7
   alpha-D-Ribose 1-phosphate ⇌ alpha-D-Ribose 5-phosphate  (cytosol)
   Genes: T546_RS0111855

13. Phosphoribosylpyrophosphate Synthetase, EC 2.7.6.1
   ATP + alpha-D-Ribose 5-phosphate ⇌ AMP + H+ + 5-Phospho-alpha-D-ribose 1-diphosphate  (cytosol)
   Genes: T546_RS0108665 or T546_RS0116765

14. Ribose-5-Phosphate Isomerase, EC 5.3.1.6
   alpha-D-Ribose 5-phosphate ⇌ D-ribulose 5-phosphate(2-)  (cytosol)
   Genes: T546_RS0117720

15. Ribulose 5-Phosphate 3-Epimerase, EC 5.1.3.1
   D-ribulose 5-phosphate(2-) ⇌ D-xylulose 5-phosphate(2-)  (cytosol)
   Genes: T546_RS0106935 or T546_RS0108570

16. Ribokinase, EC 2.7.1.15
   ATP + D-ribose → ADP + H+ + alpha-D-Ribose 5-phosphate  (cytosol)
   Genes: T546_RS0109575

17. D-Ribulokinase, EC 2.7.1.47
   ATP + D-ribulose → ADP + H+ + D-ribulose 5-phosphate(2-)  (cytosol)
   Genes: T546_RS0118335

18. L-ribulokinase (L-ribulose), EC 2.7.1.16
   ATP + L-Ribulose → ADP + H+ + L-Ribulose 5-phosphate  (cytosol)
   Genes: T546_RS0118335

19. Xylulokinase, EC 2.7.1.17
   ATP + D-xylulose → ADP + H+ + D-xylulose 5-phosphate(2-)  (cytosol)
   Genes: T546_RS0115015 or T546_RS0121645